CDP-diacylglycerol biosynthesis I

Organism: Beta vulgaris subsp. vulgaris
Source: SugarbeetCyc enzyme list, placed on PMN pathways by enzyme name (computationally predicted pathway/genome database)

Identifier: PWY-5667
Synonyms: CDP-diacylglycerol biosynthesis
Pathway class: CDP-diacylglycerol Biosynthesis
Part of: phosphatidylglycerol biosynthesis II (non-plastidic)
Linked pathways: glycerone phosphate -> glycolysis I (from glucose 6-phosphate); a CDP-diacylglycerol -> cardiolipin biosynthesis I -> phosphatidylserine and phosphatidylethanolamine biosynthesis I
Evidence in the reference record: experimental

Summary (from the reference record of this pathway):
Phospholipids are important membrane components. Most of the phospholipids belong to the category of phosphoglycerides. The simplest phosphoglycerides, which are known as phosphatidates, are composed of a glycerol molecule attached to two fatty acids and one phosphate group. The carboxyl group of each fatty acid is esterified to the hydroxyl groups on carbon-1 and carbon-2 of the glycerol molecule, while the phosphate group is attached to carbon-3 by an ester link. Phosphatidates are precursors for many phosphoglycerides found in animals, plants and yeast, including a phosphatidylinositol, a phosphatidylserine, a phosphatidylethanolamine, and a cardiolipin. As part of the synthesis of these phosphoglycerides, either the phosphatidate or the modifying compound need to be activated by CTP. In some cases, the modifying compound is activated, as in the case of choline and ethanolamine, which form CDP-choline and CDP-ethanolamine, respectively. However, in the case of other compounds, such as L-serine and myo-inositol, the phosphatidate is activated first, forming a CDP-diacylglycerol, which then reacts with the modifying compound to form the phosphoglyceride. In plants, this pathway is found in the cytosol. A variant pathway, CDP-diacylglycerol biosynthesis II operates in the plastid and provides the primary source of phosphatidyl glycerol in the plastids. More information can be found in superpathway of phospholipid biosynthesis II (plants).

Steps:
1. glycerone phosphate + NAD(P)H + H+ => sn-glycerol 3-phosphate + NAD(P)+ (EC 1.1.1.94; GLYC3PDEHYDROGBIOSYN-RXN)
   no enzyme is linked to this step in the database
2. an acyl-CoA + sn-glycerol 3-phosphate => a 2-lysophosphatidate + coenzyme A (EC 2.3.1.15; RXN-1381)
   enzyme: acyl-CoA:sn-glycerol-3-phosphate 1-O-acyltransferase, encoded by BV9_205920_AXSS, BV9_208940_MPGJ, BV9_212830_SPCY, BV4_080160_JUCW, BV2_025190_FDDJ, BV5_101380_ANSK, BV5_107070_EOCX, BV3_049570_JOFU, BV3_049580_FSKF, BV3_056060_YKNM, BV3_056070_PUAG, BV5_122190_AHHN, BV6_130500_CMUG
3. an acyl-CoA + a 2-lysophosphatidate => a phosphatidate + coenzyme A (EC 2.3.1.51; RXN-1623)
   enzyme: acyl-CoA:1-acyl-sn-glycerol-3-phosphate 2-O-acyltransferase, encoded by BV4_072510_YTTA, BV1_004940_WTWS, BV9_217890_UGGP, BV4_088260_QKYR, BV_029060_YCFC, BV3_056610_HGHS, BV_032890_NUKQ, BV3_061220_HNKE
4. CTP + a phosphatidate + H+ => a CDP-diacylglycerol + diphosphate (EC 2.7.7.41; CDPDIGLYSYN-RXN)
   enzyme: CTP:phosphatidate cytidyltransferase, encoded by BV7_165300_KROY, BV9_220180_MPWF, BV4_089130_OWRS, BV4_089220_NOAG, BV4_095860_SZMT, BV5_113570_ZEHO, BV_032190_TGRT, BV5_127170_IHTQ

Genes (29): BV9_205920_AXSS, BV9_208940_MPGJ, BV9_212830_SPCY, BV4_080160_JUCW, BV2_025190_FDDJ, BV5_101380_ANSK, BV5_107070_EOCX, BV3_049570_JOFU, BV3_049580_FSKF, BV3_056060_YKNM, BV3_056070_PUAG, BV5_122190_AHHN, BV6_130500_CMUG, BV4_072510_YTTA, BV1_004940_WTWS, BV9_217890_UGGP, BV4_088260_QKYR, BV_029060_YCFC, BV3_056610_HGHS, BV_032890_NUKQ, BV3_061220_HNKE, BV7_165300_KROY, BV9_220180_MPWF, BV4_089130_OWRS, BV4_089220_NOAG, BV4_095860_SZMT, BV5_113570_ZEHO, BV_032190_TGRT, BV5_127170_IHTQ
